External stimuli response > pathogen > effector-triggered immunity (ETI) network > EDS1-PAD4/SAG101 signalling heterodimers > component PAD4
Oryza sativa ssp. indica, MapMan bin assignment (PLAZA 5.0)

Identifier: 26.9.2.4.2
Parent bin: External stimuli response > pathogen > effector-triggered immunity (ETI) network > EDS1-PAD4/SAG101 signalling heterodimers

Genes assigned to this bin (1):
- OsR498G1119553700.01
